Pathway: N-Glycan biosynthesis - Magallana gigas (Pacific oyster)
KEGG pathway crg00510
Organism: Magallana gigas (Pacific oyster) (Eukaryotes > Animals > other Protostomes > Mollusks)
Projected from a reference pathway through KEGG orthologs, so not all of it need apply to this organism.
Class: Metabolism > Glycan biosynthesis and metabolism

## N-glycan precursor biosynthesis (module M00055, complete in this genome)
1. Dolichyl phosphate => N-Acetyl-D-glucosaminyldiphosphodolichol. UDP-N-acetyl-alpha-D-glucosamine + Dolichyl phosphate <=> UMP + N-Acetyl-D-glucosaminyldiphosphodolichol (R05969, EC 2.7.8.15). Catalysed by UDP-N-acetylglucosamine--dolichyl-phosphate N-acetylglucosaminephosphotransferase: 105344357.
2. N-Acetyl-D-glucosaminyldiphosphodolichol => N,N'-Chitobiosyldiphosphodolichol. UDP-N-acetyl-D-glucosamine + N-Acetyl-D-glucosaminyldiphosphodolichol <=> UDP + N,N'-Chitobiosyldiphosphodolichol (R05970, EC 2.4.1.141). Catalysed by beta-1,4-N-acetylglucosaminyltransferase: 105338597; beta-1,4-N-acetylglucosaminyltransferase: 105333715.
3. N,N'-Chitobiosyldiphosphodolichol => (GlcNAc)2 (Man)1 (PP-Dol)1. GDP-D-mannose + N,N'-Chitobiosyldiphosphodolichol <=> GDP + G00003 (R05972, EC 2.4.1.142). Catalysed by beta-1,4-mannosyltransferase: 105345972.
4. (GlcNAc)2 (Man)1 (PP-Dol)1 => (GlcNAc)2 (Man)2 (PP-Dol)1. GDP-D-mannose + G00003 <=> GDP + G00004 (R05973, EC 2.4.1.132). Catalysed by alpha-1,3/alpha-1,6-mannosyltransferase: 105336633.
5. (GlcNAc)2 (Man)2 (PP-Dol)1 => (GlcNAc)2 (Man)3 (PP-Dol)1. GDP-D-mannose + G00004 <=> GDP + G00005 (R06238, EC 2.4.1.257). Catalysed by alpha-1,3/alpha-1,6-mannosyltransferase: 105336633.
6. (GlcNAc)2 (Man)3 (PP-Dol)1 => (GlcNAc)2 (Man)4 (PP-Dol)1. G00005 + GDP-D-mannose <=> G10526 + GDP (R06127, EC 2.4.1.131). Catalysed by alpha-1,2-mannosyltransferase: 105324377.
7. (GlcNAc)2 (Man)4 (PP-Dol)1 => (GlcNAc)2 (Man)5 (PP-Dol)1. G10526 + GDP-D-mannose <=> G00006 + GDP (R06128, EC 2.4.1.131). Catalysed by alpha-1,2-mannosyltransferase: 105324377.
8. (GlcNAc)2 (Man)5 (PP-Dol)1 => (GlcNAc)2 (Man)6 (PP-Dol)1. Dolichyl phosphate D-mannose + G00006 <=> Dolichyl phosphate + G10595 (R06258, EC 2.4.1.258). Catalysed by alpha-1,3-mannosyltransferase: 105346658.
9. (GlcNAc)2 (Man)6 (PP-Dol)1 => (GlcNAc)2 (Man)7 (PP-Dol)1. Dolichyl phosphate D-mannose + G10595 <=> Dolichyl phosphate + G10596 (R06259, EC 2.4.1.259). Catalysed by alpha-1,2-mannosyltransferase: 105325334, 105329206.
10. (GlcNAc)2 (Man)7 (PP-Dol)1 => (GlcNAc)2 (Man)8 (PP-Dol)1. Dolichyl phosphate D-mannose + G10596 <=> Dolichyl phosphate + G10597 (R06260, EC 2.4.1.260). Catalysed by alpha-1,6-mannosyltransferase: 105322567.
11. (GlcNAc)2 (Man)8 (PP-Dol)1 => (GlcNAc)2 (Man)9 (PP-Dol)1. Dolichyl phosphate D-mannose + G10597 <=> Dolichyl phosphate + G00007 (R06261, EC 2.4.1.261). Catalysed by alpha-1,2-mannosyltransferase: 105325334, 105329206.
12. From the substrate of step 1: Dolichyl phosphate => Dolichyl beta-D-glucosyl phosphate. UDP-glucose + Dolichyl phosphate <=> UDP + Dolichyl beta-D-glucosyl phosphate (R01005, EC 2.4.1.117). Catalysed by dolichyl-phosphate beta-glucosyltransferase: 105336534.
13. Dolichyl beta-D-glucosyl phosphate + (GlcNAc)2 (Man)9 (PP-Dol)1 => (Glc)1 (GlcNAc)2 (Man)9 (PP-Dol)1. Dolichyl D-glucosyl phosphate + G00007 <=> Dolichyl phosphate + G10598 (R06262, EC 2.4.1.267). Catalysed by alpha-1,3-glucosyltransferase: 105344039.
14. (Glc)1 (GlcNAc)2 (Man)9 (PP-Dol)1 => (Glc)2 (GlcNAc)2 (Man)9 (PP-Dol)1. Dolichyl D-glucosyl phosphate + G10598 <=> Dolichyl phosphate + G10599 (R06263, EC 2.4.1.265). Catalysed by alpha-1,3-glucosyltransferase: 105346207.
15. (Glc)2 (GlcNAc)2 (Man)9 (PP-Dol)1 => (Glc)3 (GlcNAc)2 (Man)9 (PP-Dol)1. Dolichyl D-glucosyl phosphate + G10599 <=> Dolichyl phosphate + G00008 (R06264, EC 2.4.1.256). Catalysed by alpha-1,2-glucosyltransferase: 105332981.

## N-glycan precursor trimming (module M00073, complete in this genome)
1. (Glc)3 (GlcNAc)2 (Man)9 (Asn)1 => (Glc)2 (GlcNAc)2 (Man)9 (Asn)1. H2O + G00009 <=> beta-D-Glucose + G00171 (R05979, EC 3.2.1.106). Catalysed by mannosyl-oligosaccharide glucosidase: 105331294.
2. (Glc)2 (GlcNAc)2 (Man)9 (Asn)1 => (Glc)1 (GlcNAc)2 (Man)9 (Asn)1. H2O + G00171 <=> D-Glucose + G00010 (R05980, EC 3.2.1.207). Catalysed by mannosyl-oligosaccharide alpha-1,3-glucosidase: 105328488.
3. (Glc)1 (GlcNAc)2 (Man)9 (Asn)1 => (GlcNAc)2 (Man)9 (Asn)1. H2O + G00010 <=> D-Glucose + G00011 (R05981, EC 3.2.1.207). Catalysed by mannosyl-oligosaccharide alpha-1,3-glucosidase: 105328488.
4. (GlcNAc)2 (Man)9 (Asn)1 => (GlcNAc)2 (Man)8 (Asn)1. H2O + G00011 <=> D-Mannose + G10694 (R06722, EC 3.2.1.209). Catalysed by endoplasmic reticulum Man9GlcNAc2 1,2-alpha-mannosidase: 105334865.
5. (GlcNAc)2 (Man)8 (Asn)1 => (GlcNAc)2 (Man)5 (Asn)1. G10694 + 3 H2O <=> G00012 + 3 D-Mannose (R12479, EC 3.2.1.113). Catalysed by mannosyl-oligosaccharide alpha-1,2-mannosidase: 105330001.

## N-glycan biosynthesis, complex type (module M00075, partly present)
1. (GlcNAc)3 (Man)5 (Asn)1 => (GlcNAc)3 (Man)3 (Asn)1. G00013 + 2 H2O <=> G00014 + 2 alpha-D-Mannose (R05984, EC 3.2.1.114). Catalysed by alpha-mannosidase II: 105331810, 105332200, 105341572, 105343542, 117687453.
2. (GlcNAc)3 (Man)3 (Asn)1 => (GlcNAc)4 (Man)3 (Asn)1. UDP-N-acetyl-D-glucosamine + G00014 <=> UDP + G00015 (R05985, EC 2.4.1.143). Catalysed by alpha-1,6-mannosyl-glycoprotein beta-1,2-N-acetylglucosaminyltransferase: 105331306.
3. (GlcNAc)4 (Man)3 (Asn)1 => (GlcNAc)5 (Man)3 (Asn)1. Reaction R05986. No gene is listed for this step.
4. From the product of step 2: (GlcNAc)4 (Man)3 (Asn)1 => (GlcNAc)5 (Man)3 (Asn)1. UDP-N-acetyl-D-glucosamine + G00015 <=> UDP + G00020 (R05987, EC 2.4.1.145). Catalysed by alpha-1,3-mannosylglycoprotein beta-1,4-N-acetylglucosaminyltransferase A/B: 105335235.
5. (GlcNAc)5 (Man)3 (Asn)1 => (GlcNAc)6 (Man)3 (Asn)1. UDP-N-acetyl-D-glucosamine + G00020 <=> UDP + G00021 (R05991, EC 2.4.1.155). Catalysed by alpha-1,3(6)-mannosylglycoprotein beta-1,6-N-acetyl-glucosaminyltransferase: 105330629.
6. (GlcNAc)6 (Man)3 (Asn)1 => (GlcNAc)7 (Man)3 (Asn)1. UDP-N-acetyl-D-glucosamine + G00021 <=> UDP + G00022 (R05992, EC 2.4.1.201). Catalysed by alpha-1,3-mannosylglycoprotein beta-1,4-N-acetylglucosaminyltransferase C: 105320882, 105324375, 105324376, 105325491, 105330470, 105338504, 105338576, 105340894, 105342679, 117680994, 117683793, 117683794, 117683795, 117683796.
7. From the product of step 2: (GlcNAc)4 (Man)3 (Asn)1 => Core fucose. GDP-L-fucose + G00015 <=> GDP + Core fucose (R05988, EC 2.4.1.68). Catalysed by glycoprotein 6-alpha-L-fucosyltransferase: 105346775.
8. Core fucose => (Gal)2 (GlcNAc)4 (LFuc)1 (Man)3 (Asn)1. 2 UDP-D-galactose + Core fucose <=> 2 UDP + G00017 (R05989, EC 2.4.1.38). Catalysed by beta-1,4-galactosyltransferase 1: 105325103, 105333755, 105341848, 105341851, 117684696; beta-1,4-galactosyltransferase 3: 105319220, 105323048.
9. (Gal)2 (GlcNAc)4 (LFuc)1 (Man)3 (Asn)1 => DS 3. Reaction R05990. No gene is listed for this step.

## Further reactions
  (Glc)3 (GlcNAc)2 (Man)9 (PP-Dol)1 + Protein asparagine => Dolichyl diphosphate + (Glc)3 (GlcNAc)2 (Man)9 (Asn)1. Protein asparagine + G00008 <=> Dolichyl diphosphate + G00009 (R05976, EC 2.4.99.18). Catalysed by dolichyl-diphosphooligosaccharide---protein glycosyltransferase: 105318855, 105333050; dolichyl-diphosphooligosaccharide---protein glycosyltransferase subunit 1 (ribophorin I): 105342515; dolichyl-diphosphooligosaccharide---protein glycosyltransferase subunit 2 (ribophorin II): 105337540; dolichyl-diphosphooligosaccharide---protein glycosyltransferase subunit DDOST/WBP1: 105346120; dolichyl-diphosphooligosaccharide---protein glycosyltransferase subunit MAGT1/TUSC3: 117681491; oligosaccharyltransferase complex subunit OSTC: 105340372; transmembrane protein 258: 136271196; dolichyl-diphosphooligosaccharide--protein glycosyltransferase subunit KCP2: 105324099.
  Dolichol => Dolichyl phosphate. CTP + Dolichol <=> CDP + Dolichyl phosphate (R01018, EC 2.7.1.108). Catalysed by dolichol kinase: 105326269.
  GDP-mannose + Dolichyl phosphate => Dolichyl phosphate D-mannose. GDP-mannose + Dolichyl phosphate <=> GDP + Dolichyl phosphate D-mannose (R01009, EC 2.4.1.83). Catalysed by dolichol-phosphate mannosyltransferase: 105345451; dolichol-phosphate mannosyltransferase subunit 3: 105323791.
  (GlcNAc)2 (Man)5 (Asn)1 => (GlcNAc)3 (Man)5 (Asn)1. UDP-N-acetyl-D-glucosamine + G00012 <=> UDP + G00013 (R05983, EC 2.4.1.101). Catalysed by alpha-1,3-mannosyl-glycoprotein beta-1,2-N-acetylglucosaminyltransferase: 105346421.
  Dolichyl diphosphate => Dolichyl phosphate. Dolichyl diphosphate + H2O <=> Dolichyl phosphate + Orthophosphate (R01004, EC 3.6.1.43). Catalysed by dolichyldiphosphatase: 105329649.
  Polyprenol => Dolichol. Dolichol + NADP+ <=> Polyprenol + NADPH + H+ (R12299, EC 1.3.1.94). Catalysed by 3-oxo-5-alpha-steroid 4-dehydrogenase 3 / polyprenol reductase: 105321676.
  ditrans,polycis-Polyprenal => Dolichal. Dolichal + NADP+ <=> ditrans,polycis-Polyprenal + NADPH + H+ (R13444, EC 1.3.1.94). Catalysed by 3-oxo-5-alpha-steroid 4-dehydrogenase 3 / polyprenol reductase: 105321676.

## Interactions and regulation (reference wiring, genes placed by orthology)
  105334865 [MAN1B] is linked to 105330001 [MAN1A_C] (relation type not given).
  105330001 [MAN1A_C] is linked to 105346421 [MGAT1] (relation type not given).

## Modules complete in this genome
  N-glycan precursor biosynthesis (M00055)
  N-glycan precursor trimming (M00073)
